L-histidine biosynthesis in Pseudolactococcus insecticola

Class: Amino-acid biosynthesis. Proteins placed by automatic annotation (unreviewed entries).

Sub-pathway: L-histidine from 5-phospho-alpha-D-ribose 1-diphosphate
Step 1 of 9: ATP phosphoribosyltransferase (EC 2.4.2.17). Genes: hisG (Hs20B_17470, A0A6A0B7D1)
  1-(5-phospho-beta-D-ribosyl)-ATP + diphosphate = 5-phospho-alpha-D-ribose 1-diphosphate + ATP [RHEA:18473]
Step 2 of 9: phosphoribosyl-ATP diphosphatase (EC 3.6.1.31). Genes: hisE (Hs20B_17390, A0A6A0BA52)
  1-(5-phospho-beta-D-ribosyl)-ATP + H2O = 1-(5-phospho-beta-D-ribosyl)-5'-AMP + diphosphate + H(+) [RHEA:22828]
Step 3 of 9: phosphoribosyl-AMP cyclohydrolase (EC 3.5.4.19); phosphoribosyl-ATP diphosphatase (EC 3.6.1.31). Genes: hisI (Hs20B_17400, A0A6A0B7S2)
  1-(5-phospho-beta-D-ribosyl)-5'-AMP + H2O = 1-(5-phospho-beta-D-ribosyl)-5-[(5-phospho-beta-D-ribosylamino)methylideneamino]imidazole-4-carboxamide [RHEA:20049]
  1-(5-phospho-beta-D-ribosyl)-ATP + H2O = 1-(5-phospho-beta-D-ribosyl)-5'-AMP + diphosphate + H(+) [RHEA:22828]
Step 4 of 9: 1-(5-phosphoribosyl)-5-[(5-phosphoribosylamino)methylideneamino]imidazole-4-carboxamide isomerase (EC 5.3.1.16). Genes: hisA (Hs20B_17420, A0A6A0BAE2)
  1-(5-phospho-beta-D-ribosyl)-5-[(5-phospho-beta-D-ribosylamino)methylideneamino]imidazole-4-carboxamide = 5-[(5-phospho-1-deoxy-D-ribulos-1-ylimino)methylamino]-1-(5-phospho-beta-D-ribosyl)imidazole-4-carboxamide [RHEA:15469]
Step 5 of 9: imidazole glycerol-phosphate synthase (EC 4.3.2.10). Genes: hisF (Hs20B_17410, A0A6A0B9P7)
  5-[(5-phospho-1-deoxy-D-ribulos-1-ylimino)methylamino]-1-(5-phospho-beta-D-ribosyl)imidazole-4-carboxamide + L-glutamine = D-erythro-1-(imidazol-4-yl)glycerol 3-phosphate + 5-amino-1-(5-phospho-beta-D-ribosyl)imidazole-4-carboxamide + L-glutamate + H(+) [RHEA:24793]
Step 5 of 9: imidazole glycerol-phosphate synthase (EC 4.3.2.10); glutaminase (EC 3.5.1.2). Genes: hisH (Hs20B_17430, A0A6A0B9E4)
  5-[(5-phospho-1-deoxy-D-ribulos-1-ylimino)methylamino]-1-(5-phospho-beta-D-ribosyl)imidazole-4-carboxamide + L-glutamine = D-erythro-1-(imidazol-4-yl)glycerol 3-phosphate + 5-amino-1-(5-phospho-beta-D-ribosyl)imidazole-4-carboxamide + L-glutamate + H(+) [RHEA:24793]
  L-glutamine + H2O = L-glutamate + NH4(+) [RHEA:15889]
Step 6 of 9: imidazoleglycerol-phosphate dehydratase (EC 4.2.1.19). Genes: hisB (Hs20B_17440, A0A6A0B945)
  D-erythro-1-(imidazol-4-yl)glycerol 3-phosphate = 3-(imidazol-4-yl)-2-oxopropyl phosphate + H2O [RHEA:11040]
Step 7 of 9: histidinol-phosphate transaminase (EC 2.6.1.9). Genes: hisC (Hs20B_17490, A0A6A0BA62)
  L-histidinol phosphate + 2-oxoglutarate = 3-(imidazol-4-yl)-2-oxopropyl phosphate + L-glutamate [RHEA:23744]
Step 8 of 9: histidinol-phosphatase (EC 3.1.3.15). Genes: Hs20B_13390 (A0A6A0B912)
  L-histidinol phosphate + H2O = L-histidinol + phosphate [RHEA:14465]
Step 9 of 9: histidinol dehydrogenase (EC 1.1.1.23). Genes: hisD (Hs20B_17460, A0A6A0BA63)
  L-histidinol + 2 NAD(+) + H2O = L-histidine + 2 NADH + 3 H(+) [RHEA:20641]

Not placed at a step:
Other members. Genes: hisZ (Hs20B_17480, A0A6A0B7P7)
